L-proline degradation into L-glutamate in Morganella psychrotolerans

Class: Amino-acid degradation. Proteins placed by automatic annotation (unreviewed entries).

Sub-pathway: L-glutamate from L-proline
Step 2 of 2: L-glutamate gamma-semialdehyde dehydrogenase (EC 1.2.1.88); proline dehydrogenase (EC 1.5.5.2). Genes: putA (AYY18_04535, A0A1B8HEL8)
  L-glutamate 5-semialdehyde + NAD(+) + H2O = L-glutamate + NADH + 2 H(+) [RHEA:30235]
  L-proline + a quinone = (S)-1-pyrroline-5-carboxylate + a quinol + H(+) [RHEA:23784]
